# Degradation of flavonoids - Xanthomonas campestris pv. campestris ATCC 33913
KEGG pathway xcc00946
Organism: Xanthomonas campestris pv. campestris ATCC 33913 (Prokaryotes > Bacteria > other Gammaproteobacteria > Xanthomonas)
Genes are placed on KEGG's reference pathway by orthology. The organism may not use every step.
Class: Metabolism > Biosynthesis of other secondary metabolites

Flavonoids are polyphenolic compounds with the C6-C3-C6 skeleton structure. Natural flavonoids, including their O-glycoside and C-glycoside forms, are synthesized as plant secondary metabolites and thus ubiquitously found in foods of plant origin. Because of the potential health benefits of dietary flavonoids, there has been much interest in characterizing the involvement of gut microbiome and identifying key metabolites and their interactions. For example, equol metabolized from soy products is known to have estrogenic activity.

Reactions:
* Daidzin => Daidzein. Daidzin + H2O <=> Daidzein + beta-D-Glucose (R13051, EC 3.2.1.21). Catalysed by beta-glucosidase: bglX (XCC1090), bglS (XCC1404), celD (XCC1775), XCC2892, bglX (XCC3814), XCC4106.
* Genistin => Genistein. Genistin + H2O <=> Genistein + beta-D-Glucose (R13052, EC 3.2.1.21). Catalysed by beta-glucosidase: bglX, bglS, celD, XCC2892, XCC4106.
* Isoquercitrin => Quercetin. Isoquercitrin + H2O <=> Quercetin + beta-D-Glucose (R13065, EC 3.2.1.21). Catalysed by beta-glucosidase: bglX, bglS, celD, XCC2892, XCC4106.
* Naringenin 7-O-beta-D-glucoside => Naringenin. Naringenin 7-O-beta-D-glucoside + H2O <=> Naringenin + beta-D-Glucose (R13081, EC 3.2.1.21). Catalysed by beta-glucosidase: bglX, bglS, celD, XCC2892, XCC4106.
